Organism: Microbacterium rhizomatis. Proteins placed by automatic annotation (unreviewed entries).

Other members. Genes: F6B43_17790 (A0A5J5IZF6)

Pathway: protein glycosylation (protein modification) in Microbacterium rhizomatis.
